# Biotin Metabolism (SMP0063602, PW064578)

Organism: Mus musculus
Category: Metabolite Pathway / Metabolic
Propagated by homology from SMP0000066

## Summary
Biotin is a vitamin that is an essential nutrient for humans. Biotin can be absorbed from consuming various foods such as: legumes, soybeans, tomatoes, romaine lettuce, eggs, cow's milk, oats and many more. Biotin acts as a cofactor for enzymes to catalyze carboxylation reactions involved in gluconeogenesis, amino acid catabolism and fatty acid metabolism. Biotin deficiency has been associated with many human diseases. These diseases may be caused by dysfunctional biotin metabolism due to enzyme deficiencies. Some research suggests biotin may play a role in transcription regulation or protein expression which may lead to biotin related diseases.

## Reactions and transport
1. Transport: Biocytin [Cytoplasm] => Biocytin [Extracellular Space]
2. Biocytin + Water => Biotin + L-Lysine; catalysed by Vascular non-inflammatory molecule 3 (Vnn3); EC 3.5.1.12; in Extracellular Space
3. Transport: Biotin [Extracellular Space] => Biotin [Cytoplasm]
4. Biotin + Adenosine triphosphate => Biotinyl-5'-AMP + Pyrophosphate; catalysed by Biotin--protein ligase (Hlcs); in Cytoplasm
5. Biotinyl-5'-AMP => Biotin-Carboxyl Carrying Protein (ACACB); catalysed by Biotin--protein ligase (Hlcs); in Cytoplasm
6. Biotin-Carboxyl Carrying Protein (ACACB) => Biocytin; catalysed by Signal peptidase complex subunit 1 (Spcs1); EC 3.4.-.-; in Endoplasmic Reticulum

## Linked pathways
Lysine Degradation (SMP0000037) via L-Lysine

## Proteins
Vascular non-inflammatory molecule 3 (Vnn3, Q9QZ25); Biotin--protein ligase (Hlcs, Q920N2); Biotin-Carboxyl Carrying Protein (ACACB, O00763); Signal peptidase complex subunit 1 (Spcs1, Q9D958)

## Metabolites
Adenosine triphosphate; Biocytin; Biotin; Biotinyl-5'-AMP; L-Lysine; Pyrophosphate; Water

## References
PMID 15489334, PMID 21183079, PMID 10501839, PMID 19468303, PMID 11491533, PMID 16141072